S-adenosyl-L-methionine biosynthesis in Vibrio genomosp. F6 str. FF-238

Class: Amino-acid biosynthesis. Proteins placed by automatic annotation (unreviewed entries).

Sub-pathway: S-adenosyl-L-methionine from L-methionine
Step 1 of 1: methionine adenosyltransferase (EC 2.5.1.6). Genes: metK (A130_15260, A0A1E5D0U2)
  L-methionine + ATP + H2O = S-adenosyl-L-methionine + phosphate + diphosphate [RHEA:21080]
